Isomerases: racemases and epimerases (EC 5.1) in the metabolic network seed_Opt99287_1 of Salmonella typhimurium (strain LT2 / SGSC1412 / ATCC 700720)

- glutamate racemase (rxn00193): D-glutamate <=> L-glutamate [cytoplasm]. Genes: peg.3983. EC 5.1.1.3
- L-ribulose-5-phosphate 4-epimerase (rxn04082): D-xylulose 5-phosphate <=> L-ribulose 5-phosphate [cytoplasm]. Genes: peg.3553 or peg.4222 or peg.99. EC 5.1.3.4
- D-Ribulose-5-phosphate 3-epimerase (rxn01116): D-ribulose 5-phosphate <=> D-xylulose 5-phosphate [cytoplasm]. Genes: peg.3934 or peg.3363. EC 5.1.3.1
- L-ribulose-5-phosphate 3-epimerase (rxn02321): L-xylulose 5-phosphate <=> L-ribulose 5-phosphate [cytoplasm]. Genes: peg.4221. EC 5.1.3.22
- D-glucose 1-epimerase (rxn01171): beta-D-glucose <=> D-glucose [cytoplasm]. Genes: peg.740. EC 5.1.3.3
- UDP-N-acetyl-D-glucosamine 2-epimerase (rxn00292): UDP + N-acetyl-D-mannosamine + H(+) <=> UDP-N-acetyl-alpha-D-glucosamine + H2O [cytoplasm]. Genes: peg.3784. EC 5.1.3.14, 3.2.1.183
- ADP-D-glycero-D-manno-heptose 6-epimerase (rxn03511): ADP-D-glycero-beta-D-manno-heptose <=> ADP-L-glycero-beta-D-manno-heptose [cytoplasm]. Genes: peg.3586. EC 5.1.3.20
- (S)-3-Hydroxybutanoyl-CoA 3-epimerase (rxn02345): (3S)-3-hydroxybutanoyl-CoA <=> (3R)-3-hydroxybutanoyl-CoA [cytoplasm]. Genes: peg.2311 or peg.3842. EC 5.1.2.3
- dTDP-4-dehydro-6-deoxy-D-glucose 3,5-epimerase (rxn02000): dTDP-4-dehydro-beta-L-rhamnose <=> dTDP-4-dehydro-6-deoxy-alpha-D-glucose [cytoplasm]. Genes: peg.2019. EC 5.1.3.13
- UDP-N-acetyl-D-glucosamine 4-epimerase (rxn00295): UDP-N-acetyl-alpha-D-galactosamine <=> UDP-N-acetyl-alpha-D-glucosamine [cytoplasm]. Genes: peg.743. EC 5.1.3.2, 5.1.3.7
- UDP-N-acetyl-D-glucosamine 2-epimerase (rxn00297): UDP-N-acetyl-alpha-D-mannosamine <=> UDP-N-acetyl-alpha-D-glucosamine [cytoplasm]. Genes: peg.3784. EC 5.1.3.14
- UDP-glucose 4-epimerase (rxn00214): UDP-alpha-D-galactose <=> UDP-alpha-D-glucose [cytoplasm]. Genes: peg.743. EC 5.1.3.2
- N-Acetyl-D-glucosamine 6-phosphate 2-epimerase (rxn01506): N-acetyl-D-mannosamine 6-phosphate <=> N-acetyl-beta-D-glucosamine 6-phosphate + 2 H(+) [cytoplasm]. Genes: peg.1092. EC 5.1.3.9
- alanine racemase (rxn00283): D-alanine <=> L-alanine [cytoplasm]. Genes: peg.4085 or peg.1743. EC 5.1.1.1
- LL-2,6-Diaminoheptanedioate 2-epimerase (rxn01974): meso-2,6-diaminopimelate <=> (2S,6S)-2,6-diaminopimelate [cytoplasm]. Genes: peg.3806. EC 5.1.1.7
